Pathway: Mannose type O-glycan biosynthesis - Yarrowia lipolytica
KEGG pathway yli00515
Organism: Yarrowia lipolytica (Eukaryotes > Fungi > Ascomycetes > Dipodascomycetes)
The steps and any description are KEGG's general ones. This genome's genes are matched to them by orthology.
Class: Metabolism > Glycan biosynthesis and metabolism

## Reactions
* Dolichyl phosphate D-mannose + [Protein]-L-serine => (Man)1 (Ser/Thr)1. Dolichyl phosphate D-mannose + [Protein]-L-serine <=> Dolichyl phosphate + G13027 (R07620, EC 2.4.1.109). Catalysed by dolichyl-phosphate-mannose-protein mannosyltransferase: YALI0C23364g, YALI0E15081g, YALI0E05929g, YALI0D10549g.
